EMBL GEMs Corynebacterium deserti GIMN1 010: Butanoate metabolism
Organism: Corynebacterium deserti GIMN1 010
3 reactions and 2 genes.
The model file names no subsystems; reactions are grouped by the subsystem or pathway that their identifiers have in BiGG, VMH, KEGG or MetaCyc, so a group may be only a fragment of its pathway.

1. Acetoin dehydrogenase, EC 1.1.1.303
   Nicotinamide adenine dinucleotide + R Acetoin → H+ + Nicotinamide adenine dinucleotide - reduced + Diacetyl  (cytosol)
   Genes: WP_053545674.1

2. Acetoin dehydrogenase
   Nicotinamide adenine dinucleotide phosphate + R Acetoin → H+ + Nicotinamide adenine dinucleotide phosphate - reduced + Diacetyl  (cytosol)
   Genes: WP_053545674.1

3. HCO3 equilibration reaction, EC 4.2.1.1
   CO2 + H2O ⇌ H+ + Bicarbonate  (cytosol)
   Genes: WP_053545672.1 (can also be spontaneous)